One subsystem of EMBL GEMs Deinococcus deserti VCD115, a genome-scale metabolic model of Deinococcus deserti VCD115: 6 reactions and 4 genes.
The model file names no subsystems; reactions are grouped by the subsystem or pathway that their identifiers have in BiGG, VMH, KEGG or MetaCyc, so a group may be only a fragment of its pathway.

1. Acetyl CoA C acyltransferase  decanoyl CoA, EC 2.3.1.16
   Acetyl-CoA + Decanoyl CoA <=> 3-Oxododecanoyl-CoA + CoA  (cytosol)
   Genes: WP_012693816.1

2. Acetyl CoA C acyltransferase  dodecanoyl CoA
   Acetyl-CoA + Dodecanoyl CoA n C120CoA <=> 3-Oxotetradecanoyl-CoA + CoA  (cytosol)
   Genes: WP_012693816.1

3. Acyl CoA dehydrogenase  2 methylbutnoyl CoA, EC 1.3.99.2
   O2 + 2 2-Methylbutanoyl-CoA => 2 H2O + 2 Trans-2-Methylbut-2-enoyl-CoA  (cytosol)
   Genes: WP_012693020.1

4. Acyl CoA dehydrogenase  decanoyl CoA, EC 1.1.1, 1.3.99.3
   NAD+ + Decanoyl CoA <=> Trans-Dec-2-enoyl-CoA + H+ + NADH  (cytosol)
   Genes: WP_012693073.1

5. Acyl CoA dehydrogenase  dodecanoyl CoA
   NAD+ + Dodecanoyl CoA n C120CoA <=> H+ + NADH + Trans Dodec 2 enoyl CoA  (cytosol)
   Genes: WP_012693073.1

6. 3 hydroxyacyl CoA dehydrogenase
   NAD+ + 3-Hydroxy-2-methylpropanoate => H+ + NADH + S Methylmalonate semialdehyde  (cytosol)
   Genes: WP_012693818.1

Subsystem: Lipids